EMBL GEMs Janibacter anophelis NBRC 107843: Membrane Metabolism
Organism: Janibacter anophelis NBRC 107843
9 reactions and 1 gene.
The model file names no subsystems; reactions are grouped by the subsystem or pathway that their identifiers have in BiGG, VMH, KEGG or MetaCyc, so a group may be only a fragment of its pathway.

1. FASm220
   3 H+ + (S)-Methylmalonyl-CoA + 2 NADPH + Arachidic acid -> CO2 + CoA + H2O + 2 NADP+ + Methyl behenic acid  (cytosol)
   Genes: WP_068319857.1

2. FASm240
   3 H+ + (S)-Methylmalonyl-CoA + 2 NADPH + Methyl behenic acid -> CO2 + CoA + H2O + 2 NADP+ + Dimethyl lignoceric acid  (cytosol)
   Genes: WP_068319857.1

3. FASm260
   3 H+ + (S)-Methylmalonyl-CoA + 2 NADPH + Dimethyl lignoceric acid -> CO2 + CoA + H2O + 2 NADP+ + Tri-methyl hexacosanoate  (cytosol)
   Genes: WP_068319857.1

4. FASm280
   3 H+ + (S)-Methylmalonyl-CoA + 2 NADPH + Tri-methyl hexacosanoate -> CO2 + CoA + H2O + 2 NADP+ + Tetra-methyl octacosanoate  (cytosol)
   Genes: WP_068319857.1

5. PDIMAS
   2 H+ + 2 Tetra-methyl octacosanoate + Phthiocerol A -> 2 H2O + Phthiocerol dimycocerosate A (Mtb)  (cytosol)

6. PREPTHS
   14 H+ + 2 Malonyl-CoA + 2 (S)-Methylmalonyl-CoA + 10 NADPH + Eicosanoyl-ACP (n-C20:0) -> 2 CO2 + 4 CoA + 5 H2O + 10 NADP+ + Phthiocerol precursor bound ACP  (cytosol)

7. PREPHACPH
   H2O + Phthiocerol precursor bound ACP -> Acyl carrier protein + H+ + Phthiocerol precursor  (cytosol)

8. PHTHDLS
   H+ + Phthiocerol precursor -> CO2 + Phthiodolone  (cytosol)

9. PHTHS
   S-Adenosyl-L-methionine + NADPH + Phthiodolone -> S-Adenosyl-L-homocysteine + NADP+ + Phthiocerol A  (cytosol)